D-ribose degradation in Parahoeflea halophila

Class: Carbohydrate metabolism. Proteins placed by automatic annotation (unreviewed entries).

Sub-pathway: D-ribose 5-phosphate from beta-D-ribopyranose
Step 2 of 2: ribokinase (EC 2.7.1.15). Genes: rbsK (SAMN05877838_2886, A0A286ICY2)
  D-ribose + ATP = D-ribose 5-phosphate + ADP + H(+) [RHEA:13697]
